S-adenosylmethioninamine biosynthesis in Otolemur garnettii

Class: Amine and polyamine biosynthesis. Proteins placed by automatic annotation (unreviewed entries).

Sub-pathway: S-adenosylmethioninamine from S-adenosyl-L-methionine
Step 1 of 1: adenosylmethionine decarboxylase (EC 4.1.1.50). Genes: AMD1 (H0XPV8), ENSOGAG00000024724.1 (H0XPY2)
  S-adenosyl-L-methionine + H(+) = S-adenosyl 3-(methylsulfanyl)propylamine + CO2 [RHEA:15981]
